Organism: Caproicibacterium amylolyticum. Proteins placed by automatic annotation (unreviewed entries).

Sub-pathway: phenylpyruvate from prephenate
Step 1 of 1: prephenate dehydratase (EC 4.2.1.51); chorismate mutase (EC 5.4.99.5). Genes: H6X83_01150 (A0A7G9WHZ1)
  prephenate + H(+) = 3-phenylpyruvate + CO2 + H2O [RHEA:21648]
  chorismate = prephenate [RHEA:13897]

Pathway: L-phenylalanine biosynthesis (amino-acid biosynthesis) in Caproicibacterium amylolyticum.
